Vancomycin resistance - Providencia heimbachae
KEGG pathway phei01502
Organism: Providencia heimbachae (Prokaryotes > Bacteria > Enterobacteria > Providencia)
The steps and any description are KEGG's general ones. This genome's genes are matched to them by orthology.
Class: Human Diseases > Drug resistance: antimicrobial

Vancomycin (VCM) is a glycopeptide antibiotic agent that inhibits the synthesis of peptidolgycan in the production of bacterial cell walls. It is active in most Gram-positive bacteria and acts by binding to the D-Ala-D-Ala C-terminus of pentapeptide, thus blocking the addition of subunits to the peptidoglycan backbone. The resistance to VCM was first described among enterococci in the late 1980s in Europe. Subsequently, vancomycin-resistant enteococci (VRE) have been observed in many countries. The genes encoding resistance are carried on plasmids that can tranfer themselves from cell to cell and on tranponsons that can jump from plamids to the chromosome. Up to now, at least six resistance operon types are characterized, namely VanA, VanB, VanC, VanD, VanE and VanG. The VanA and VanB operons are detected on plasmids or in the chromosome, whereas the rest are found in the chromosome. In addition, Streptomyces, which is non-pathogenic, non-glycopeptide-producing actinomycete, also shows high-level resistance to VCM. In Streptomyces, novel genes (vanK and vanJ) are characterized with no counterparts found in the resistance clusters of pathogenic bacteria. The expression of vancomycin resistance pathway is induced by the VanS-VanR two component system, and D-Ala-D-Lac or D-Ala-D-Ser dipsipeptides are formed in place of D-Ala-D-Ala dipeptide. Thus, VCM cannot bind to pentadepsipeptide[D-Lac] or pentadepsipeptide[D-Ser]. The D-Ala-D-Lac variation shows high levels of resistance to VCM, especially in VanA type, wheras the D-Ala-D-Ser variation shows low levels of resistance. The modified pepidoglycan can interact with cross-linking enzymes (PBPs), thus cell wall is successfully formed.

Genes:
* mraY (NCTC12003_01243): Phospho-N-acetylmuramoyl-pentapeptide-transferase [K01000; EC 2.7.8.13]
* alr_1 (NCTC12003_00540): Alanine racemase, biosynthetic [K01775; EC 5.1.1.1]
* dadX (NCTC12003_01877): Alanine racemase, catabolic [K01775; EC 5.1.1.1]
* ddlB (NCTC12003_01248): D-alanine--D-alanine ligase B [K01921; EC 6.3.2.4]
* ddlA (NCTC12003_02086): D-alanine--D-alanine ligase A [K01921; EC 6.3.2.4]
* murF (NCTC12003_01242): UDP-N-acetylmuramoyl-tripeptide--D-alanyl-D-alanine ligase [K01929; EC 6.3.2.10]
* murG (NCTC12003_01246): UDP-N-acetylglucosamine--N-acetylmuramyl-(pentapeptide) pyrophosphoryl-undecaprenol N-acetylglucosamine transferase [K02563; EC 2.4.1.227]
* NCTC12003_02521: Uncharacterized vancomycin resistance protein [K18346]
